Protein homeostasis > ubiquitin-proteasome system > ubiquitin-fold protein deconjugation > ubiquitin deconjugation > UBP deubiquitinase activities > deubiquitinase (UBP12-13)
Oropetium thomaeum, MapMan bin assignment (PLAZA 5.0)

Identifier: 19.2.3.1.1.5
Parent bin: Protein homeostasis > ubiquitin-proteasome system > ubiquitin-fold protein deconjugation > ubiquitin deconjugation > UBP deubiquitinase activities

Genes assigned to this bin (3):
- Ot_Chr7_g09517
- Ot_Chr10_gn30218
- Ot_Chr3_g12659
